# Protein biosynthesis > mRNA quality control > NMD Nonsense-Mediated Decay > effector protein (UPF1)

Organism: Arabidopsis thaliana
Source: MapMan bin assignment (PLAZA 5.0)

Genes assigned to this bin (1):
- LBA1 (RNA helicase)

Identifier: 17.3.2.3
Parent bin: Protein biosynthesis > mRNA quality control > NMD Nonsense-Mediated Decay
